Organism: Desulfurococcus amylolyticus DSM 16532. Proteins placed by automatic annotation (unreviewed entries).

Member: beta-ribofuranosylphenol 5'-phosphate synthase (EC 2.4.2.54). Genes: Desfe_0276 (I3XQG3)
  5-phospho-alpha-D-ribose 1-diphosphate + 4-hydroxybenzoate + H(+) = 4-(beta-D-ribofuranosyl)phenol 5'-phosphate + CO2 + diphosphate [RHEA:48556]

Pathway: 5,6,7,8-tetrahydromethanopterin biosynthesis (cofactor biosynthesis) in Desulfurococcus amylolyticus DSM 16532.
